Histidine biosynthesis in Stigmatella aurantiaca DW43-1

Genome GCF_000165485.1 (Myxococcota); 10 of 11 orthologous groups present.

- PrsA, Phosphoribosylpyrophosphate synthetase (COG0462; EC 2.7.6.1): STAUR_RS25595 (WP_002618153.1, 306 aa), STAUR_RS28775 (WP_002617740.1, 317 aa)
- HisG, ATP phosphoribosyltransferase (COG0040; EC 2.4.2.17): STAUR_RS23075 (WP_002612948.1, 285 aa)
- HisI2, Phosphoribosyl-ATP pyrophosphohydrolase (COG0140; EC 3.6.1.31): STAUR_RS23040 (WP_002612950.1, 206 aa)
- HisI1, Phosphoribosyl-AMP cyclohydrolase (COG0139; EC 3.5.4.19): STAUR_RS23040 (WP_002612950.1, 206 aa)
- HisA, Phosphoribosylformimino-5-aminoimidazole carboxamide ribonucleotide (ProFAR) isomerase (COG0106; EC 5.3.1.16): STAUR_RS23055 (WP_002612958.1, 237 aa)
- HisF, Imidazole glycerol-phosphate, synthase subunit (COG0107; EC 4.3.2.10): STAUR_RS23045 (WP_002612980.1, 253 aa)
- HisH, Imidazole glycerol-phosphate synthase, glutamine amidotransferase subunit (COG0118; EC 4.3.2.10): STAUR_RS23060 (WP_002612967.1, 197 aa)
- HisB2, Imidazole glycerol-phosphate dehydratase (COG0131; EC 4.2.1.19): STAUR_RS23050 (WP_013376387.1, 178 aa)
- HIS2, Histidinol phosphatase, PHP family (COG1387; EC 3.1.3.15): STAUR_RS17295 (WP_013375788.1, 580 aa)
- HisD, Histidinol dehydrogenase (COG0141; EC 1.1.1.23): STAUR_RS23070 (WP_013376388.1, 433 aa)
Not found in this genome: HisB1/GmhB (COG0241)
